Organism: Adlercreutzia muris. Proteins placed by automatic annotation (unreviewed entries).

Sub-pathway: acetyl-CoA from acetate
Step 1 of 2: acetate kinase (EC 2.7.2.1). Genes: ackA (F8D48_03120, A0A7C8FWF5)
  acetate + ATP = acetyl phosphate + ADP [RHEA:11352]

Pathway: acetyl-CoA biosynthesis (metabolic intermediate biosynthesis) in Adlercreutzia muris.
